Organism: Glycine max
Source: MapMan bin assignment (PLAZA 5.0)

Genes assigned to this bin (2):
- LOC100500489 (uncharacterized LOC100500489)
- LOC100500270 (uncharacterized LOC100500270)

MapMan bin: Cellular respiration > oxidative phosphorylation > NADH dehydrogenase complex > non-core modules > alpha subcomplex > component NDUFA12
Identifier: 2.4.1.4.1.9
Parent bin: Cellular respiration > oxidative phosphorylation > NADH dehydrogenase complex > non-core modules > alpha subcomplex
